Organism: Escherichia coli O157 H7 str Sakai, genome GCF_000008865.2 (Gammaproteobacteria); 6 of 8 orthologous groups of one pathway present.

- PdxB, 4-phosphoerythronate dehydrogenase (COG1052; EC 1.1.1.290): ECs_2002 (NP_310029.1, 329 aa), ECs_4438 (NP_312465.2, 324 aa)
  4-phospho-D-erythronate + NAD(+) = (R)-3-hydroxy-2-oxo-4-phosphooxybutanoate + NADH + H(+)
- dxs, Deoxyxylulose-5-phosphate synthase (COG1154; EC 2.2.1.7): ECs_0474 (NP_308501.1, 620 aa)
  D-glyceraldehyde 3-phosphate + pyruvate + H(+) = 1-deoxy-D-xylulose 5-phosphate + CO2
- pdxA, 4-hydroxy-L-threonine phosphate dehydrogenase PdxA (COG1995; EC 1.1.1.262): ECs_0057 (NP_308084.1, 329 aa)
  4-(phosphooxy)-L-threonine + NAD(+) = 3-amino-2-oxopropyl phosphate + CO2 + NADH
- pdxJ, Pyridoxine 5'-phosphate synthase PdxJ (COG0854; EC 2.6.99.2): ECs_3430 (NP_311457.1, 243 aa)
  3-amino-2-oxopropyl phosphate + 1-deoxy-D-xylulose 5-phosphate = pyridoxine 5'-phosphate + phosphate + 2 H2O + H(+)
- pdxK, Pyridoxal/pyridoxine/pyridoxamine kinase (COG2240; EC 2.7.1.35): ECs_2345 (NP_310372.2, 286 aa), ECs_3290 (NP_311317.1, 283 aa)
  pyridoxal + ATP = pyridoxal 5'-phosphate + ADP + H(+)
- pdxH, Pyridoxine/pyridoxamine 5'-phosphate oxidase (COG0259; EC 1.4.3.5): ECs_2347 (NP_310374.1, 218 aa)
  (1) pyridoxamine 5'-phosphate + O2 + H2O = pyridoxal 5'-phosphate + H2O2 + NH4(+). (2) pyridoxine 5'-phosphate + O2 = pyridoxal 5'-phosphate + H2O2
Not found in this genome: SNZ1 (COG0214), SNZ2 (COG0311)

Pathway or system: Pyridoxal phosphate biosynthesis.
